Organism: Rhodanobacter spathiphylli B39. Proteins placed by automatic annotation (unreviewed entries).

Sub-pathway: L-threonine from L-aspartate
Step 2 of 5: aspartate-semialdehyde dehydrogenase (EC 1.2.1.11). Genes: asd (UU7_02322, I4W668)
  L-aspartate 4-semialdehyde + phosphate + NADP(+) = 4-phospho-L-aspartate + NADPH + H(+) [RHEA:24284]
Step 3 of 5: homoserine dehydrogenase (EC 1.1.1.3). Genes: thrA (UU7_12344, I4VXY5), thrA (UU7_09400, I4W151)
  L-homoserine + NAD(+) = L-aspartate 4-semialdehyde + NADH + H(+) [RHEA:15757]
  L-homoserine + NADP(+) = L-aspartate 4-semialdehyde + NADPH + H(+) [RHEA:15761]
Step 4 of 5: homoserine kinase (EC 2.7.1.39). Genes: thrB (UU7_12339, I4VXY4)
  L-homoserine + ATP = O-phospho-L-homoserine + ADP + H(+) [RHEA:13985]
Step 5 of 5: threonine synthase (EC 4.2.3.1). Genes: UU7_12334 (I4VXY3)
  O-phospho-L-homoserine + H2O = L-threonine + phosphate [RHEA:10840]

Not placed at a step:
Other members. Genes: UU7_04002 (I4W4M4)

Pathway: L-threonine biosynthesis (amino-acid biosynthesis) in Rhodanobacter spathiphylli B39.
